L-valine degradation in Steinernema glaseri

Class: Amino-acid degradation. Proteins placed by automatic annotation (unreviewed entries).

Member: 3-hydroxyisobutyrate dehydrogenase (EC 1.1.1.31). Genes: A0A1I7ZHS9, A0A1I7ZIL9
  3-hydroxy-2-methylpropanoate + NAD(+) = 2-methyl-3-oxopropanoate + NADH + H(+) [RHEA:17681]
Member: 3-hydroxyisobutyryl-CoA hydrolase (EC 3.1.2.4). Genes: A0A1I7Z4E1
  3-hydroxy-2-methylpropanoyl-CoA + H2O = 3-hydroxy-2-methylpropanoate + CoA + H(+) [RHEA:20888]
